Menaquinone biosynthesis in Glycocaulis alkaliphilus 6B-8

Genome GCF_004000605.1 (Alphaproteobacteria); 4 of 12 orthologous groups present.

- MenH, 2-succinyl-6-hydroxy-2,4-cyclohexadiene-1-carboxylate synthase (COG0596; EC 4.2.99.20): X907_RS00440 (WP_127565106.1, 251 aa), X907_RS01480 (WP_127565294.1, 300 aa), X907_RS03120 (WP_127565593.1, 308 aa), X907_RS03370 (WP_170175445.1, 289 aa), X907_RS05935 (WP_127566190.1, 294 aa), X907_RS06685 (WP_233352562.1, 309 aa), X907_RS06795 (WP_127566504.1, 274 aa), X907_RS09340 (WP_127567349.1, 290 aa), X907_RS09345 (WP_127567351.1, 311 aa), X907_RS12525 (WP_127568515.1, 334 aa), X907_RS13240 (WP_233352395.1, 336 aa), X907_RS13685 (WP_233352404.1, 322 aa)
  5-enolpyruvoyl-6-hydroxy-2-succinyl-cyclohex-3-ene-1-carboxylate = (1R,6R)-6-hydroxy-2-succinyl-cyclohexa-2,4-diene-1-carboxylate + pyruvate
- MenE/FadK, O-succinylbenzoic acid-CoA ligase (COG0318; EC 6.2.1.26): X907_RS02370 (WP_127565458.1, 603 aa), X907_RS05380 (WP_127565992.1, 567 aa), X907_RS05405 (WP_127565997.1, 597 aa), X907_RS06075 (WP_127566235.1, 508 aa), X907_RS06110 (WP_127566247.1, 567 aa), X907_RS07735 (WP_170175496.1, 540 aa), X907_RS08425 (WP_127567024.1, 545 aa), X907_RS14205 (WP_127569128.1, 523 aa)
  2-succinylbenzoate + ATP + CoA = 2-succinylbenzoyl-CoA + AMP + diphosphate
- FadM, 1,4-dihydroxy-2-naphthoyl-CoA hydrolase (COG0824; EC 3.1.2.28): X907_RS04950 (WP_127565910.1, 169 aa), X907_RS11060 (WP_127567969.1, 307 aa), X907_RS11510 (WP_127568144.1, 145 aa), X907_RS13340 (WP_127568801.1, 145 aa), X907_RS14125 (WP_127569099.1, 145 aa)
  1,4-dihydroxy-2-naphthoyl-CoA + H2O = 1,4-dihydroxy-2-naphthoate + CoA + H(+)
- MtnN, Futalosine hydrolase (COG0775; EC 3.2.2.26): X907_RS03400 (WP_127569291.1, 498 aa)
  futalosine + H2O = dehypoxanthine futalosine + hypoxanthine
Not found in this genome: MenF (COG1169), MenD (COG1165), MenC (COG1441), MenB (COG0447), MenA (COG1575), MqnA (COG1427), Add (COG1816), MqnD (COG2107)
